A KEGG organism pathway
Organism: Myroides sp. A21 (Prokaryotes > Bacteria > Bacteroidota > Myroides)
Projected from a reference pathway through KEGG orthologs, so not all of it need apply to this organism.

Reactions:
* Malonyl-CoA + Acyl-carrier protein => Malonyl-[acyl-carrier protein]. Malonyl-CoA + Acyl-carrier protein <=> CoA + Malonyl-[acyl-carrier protein] (R01626, EC 2.3.1.39). Catalysed by [acyl-carrier-protein] S-malonyltransferase: fabD (MYRA21_1818).

Other genes on the map:
* acpP (MYRA21_0994): acyl carrier protein [K02078]
* MYRA21_1169: Acyl carrier protein [K02078]
* MYRA21_1182: Acyl carrier protein [K02078]
* desA (MYRA21_1005): Fatty acid desaturase [K03921; EC 1.14.19.2, 1.14.19.11, 1.14.19.26]

This pathway is Mycolic acid biosynthesis - Myroides sp. A21.
KEGG pathway myr00074
Class: Metabolism > Lipid metabolism

Mycolic acids are alpha-alkyl, beta-hydroxy long-chain fatty acids, which are essential components of the cell walls of mycobacteria and related bacteria such as Nocardia and Rhodococcus. The structures of mycolic acids are composed of a meromycolic chain and an alpha-branch. Functional groups and carbon chain lengths vary depending on the genus, species and strain levels of bacteria. Corynebacteria also synthesize mycolic acids, called corynomycolic acids, which are shorter and less modified than mycobacterial mycolic acids. In mycobacteria, the biosynthetic pathway starts with de novo synthesis and elongation of fatty acids by FAS I and FAS II, respectively. FAS II products undergo further elongation, desaturation and modification to produce meromycolic acids, while carboxylation of very-long-chain acyl-CoA further elongated by FAS I yields carboxyacyl-CoA (alpha-branch). Mycolic beta-ketoester formed by condensation of the activated meromycolic chain and the carboxylated acyl chain, upon reduction, leads to the mature mycolate, TMM (trehalose monomycolate). Mycolyltransferase (Ag85) then catalyzes the transfer of a mycolate from TMM to the cell wall arabinogalactan and to other TMMs to form mAGP and TDM (trehalose dimycolate), respectively.
